L-valine degradation in Ornithorhynchus anatinus

Class: Amino-acid degradation. Proteins placed by automatic annotation (unreviewed entries).

Member: 3-hydroxyisobutyrate dehydrogenase (EC 1.1.1.31). Genes: HIBADH (A0A6I8NIH1)
  3-hydroxy-2-methylpropanoate + NAD(+) = 2-methyl-3-oxopropanoate + NADH + H(+) [RHEA:17681]
Member: 3-hydroxyisobutyryl-CoA hydrolase (EC 3.1.2.4). Genes: HIBCH (A0A6I8PLC3)
  3-hydroxy-2-methylpropanoyl-CoA + H2O = 3-hydroxy-2-methylpropanoate + CoA + H(+) [RHEA:20888]
